Lipoprotein biosynthesis (signal peptide cleavage) in Cereibacter sphaeroides 2.4.1

Class: Protein modification. Proteins placed by automatic annotation (unreviewed entries).

Other members. Genes: LspA (RSP_1099, Q3IYU9)
